One subsystem of EMBL GEMs Novibacillus thermophilus SG 1, a genome-scale metabolic model of Novibacillus thermophilus SG 1: 19 reactions and 14 genes.
The model file names no subsystems; reactions are grouped by the subsystem or pathway that their identifiers have in BiGG, VMH, KEGG or MetaCyc, so a group may be only a fragment of its pathway.

reaction | equation | compartment | EC | gene rule | PMID
3-hydroxyisobutyryl-CoA hydrolase | H2O + (S)-3-Hydroxyisobutyryl-CoA => CoA + H+ + 3-Hydroxy-2-methylpropanoate | cytosol | 3.1.2.4 | - | -
Acetolactate synthase | H+ + 2 Pyruvate => (S)-2-Acetolactate + CO2 | cytosol | 2.2.1.6 | - | -
Ketol-acid reductoisomerase (2,3-dihydroxy-3-methylbutanoate) | (R)-2,3-Dihydroxy-3-methylbutanoate + NADP+ <=> (S)-2-Acetolactate + H+ + NADPH | cytosol | 1.1.1.86 | WP_077718718.1 | -
Acyl CoA dehydrogenase  isobutyryl CoA | O2 + 2 Isobutyryl-CoA => 2 H2O + 2 2-Methylprop-2-enoyl-CoA | cytosol | 1.3.99.2 | WP_077718752.1 or WP_077719686.1 | -
Dihydroxy-acid dehydratase (2,3-dihydroxy-3-methylbutanoate) | (R)-2,3-Dihydroxy-3-methylbutanoate => 3-Methyl-2-oxobutanoate + H2O | cytosol | 4.2.1.9 | WP_077719650.1 or WP_077721230.1 | -
2-isopropylmalate synthase | 3-Methyl-2-oxobutanoate + Acetyl-CoA + H2O => 3-Carboxy-3-hydroxy-4-methylpentanoate + CoA + H+ | cytosol | 2.3.3.13 | WP_077718702.1 or WP_077718719.1 | -
2-isopropylmalate hydratase | 2-Isopropylmaleate + H2O <=> 3-Carboxy-3-hydroxy-4-methylpentanoate | cytosol | 4.2.1.33 | WP_077718688.1 or (WP_077718688.1 and WP_077718689.1) | -
Valine dehydrogenase | H2O + NAD+ + L-Valine <=> 3-Methyl-2-oxobutanoate + H+ + NADH + Ammonium | cytosol | 1.4.1.23, 1.4.1.9 | WP_077720467.1 | -
Valine transaminase | 2-Oxoglutarate + L-Valine <=> 3-Methyl-2-oxobutanoate + L-Glutamate | cytosol | 2.6.1.6 | WP_077719024.1 | -
Isoleucine transaminase | 2-Oxoglutarate + L-Isoleucine <=> (S)-3-Methyl-2-oxopentanoate + L-Glutamate | cytosol | 2.6.1.42 | WP_077719024.1 | -
Leucine transaminase | 2-Oxoglutarate + L-Leucine <=> 4-Methyl-2-oxopentanoate + L-Glutamate | cytosol | 2.6.1.67 | WP_077719024.1 | -
L leucine dehydrogenase | H2O + L-Leucine + NAD+ <=> 4-Methyl-2-oxopentanoate + H+ + NADH + Ammonium | cytosol | 1.4.1.9 | WP_077720467.1 | -
3-isopropylmalate dehydrogenase | 3-Carboxy-2-hydroxy-4-methylpentanoate + NAD+ => 3-Carboxy-4-methyl-2-oxopentanoate + H+ + NADH | cytosol | 1.1.1.85 | WP_077718720.1 | -
2-Oxo-4-methyl-3-carboxypentanoate decarboxylation | 3-Carboxy-4-methyl-2-oxopentanoate + H+ => 4-Methyl-2-oxopentanoate + CO2 | cytosol | 1.1.1.85 | none (spontaneous) | -
3-isopropylmalate dehydratase | 3-Carboxy-2-hydroxy-4-methylpentanoate <=> 2-Isopropylmaleate + H2O | cytosol | 4.2.1.33 | WP_077718688.1 or (WP_077718688.1 and WP_077718689.1) | -
L-threonine deaminase | L-Threonine => 2-Oxobutanoate + Ammonium | cytosol | 4.3.1.19 | WP_077720381.1 or WP_077720661.1 | -
2-aceto-2-hydroxybutanoate synthase | 2-Oxobutanoate + H+ + Pyruvate => (S)-2-Aceto-2-hydroxybutanoate + CO2 | cytosol | 2.2.1.6 | - | -
Ketol-acid reductoisomerase (2-Acetolactate) | (S)-2-Aceto-2-hydroxybutanoate + H+ + NADPH <=> (R)-2,3-Dihydroxy-3-methylpentanoate + NADP+ | cytosol | 1.1.1.86 | WP_077718718.1 | -
Dihydroxy-acid dehydratase (2,3-dihydroxy-3-methylpentanoate) | (R)-2,3-Dihydroxy-3-methylpentanoate => (S)-3-Methyl-2-oxopentanoate + H2O | cytosol | 4.2.1.9 | WP_077719650.1 or WP_077721230.1 | -

Genes: WP_077718752.1, WP_077719686.1, WP_077719650.1, WP_077721230.1, WP_077719024.1, WP_077718720.1, WP_077718688.1, WP_077718689.1, WP_077718702.1, WP_077718719.1, WP_077718718.1, WP_077720467.1, WP_077720381.1, WP_077720661.1

Subsystem: Valine, leucine, and isoleucine metabolism